Organism: Atta cephalotes. Proteins placed by automatic annotation (unreviewed entries).

Other members. Genes: 105617457 (A0A158NA45)

Pathway: fatty acid metabolism (lipid metabolism) in Atta cephalotes.
